Organism: Methanoplanus endosymbiosus DSM 3599, genome GCF_024662215.1 (Euryarchaeota); 8 of 11 orthologous groups of one pathway present.

- ThiC, 4-amino-2-methyl-5-hydroxymethylpyrimidine (HMP) synthase ThiC (COG0422; EC 4.1.99.17): L6E24_RS06615 (WP_257743909.1, 422 aa)
  5-amino-1-(5-phospho-beta-D-ribosyl)imidazole + S-adenosyl-L-methionine = 4-amino-2-methyl-5-(phosphooxymethyl)pyrimidine + CO + 5'-deoxyadenosine + formate + L-methionine + 3 H(+)
- ThiD, Hydroxymethylpyrimidine/phosphomethylpyrimidine kinase (COG0351; EC 2.7.1.49;EC 2.7.4.7): L6E24_RS12195 (WP_257742249.1, 269 aa)
  4-amino-5-hydroxymethyl-2-methylpyrimidine + ATP = 4-amino-2-methyl-5-(phosphooxymethyl)pyrimidine + ADP + H(+); 4-amino-2-methyl-5-(phosphooxymethyl)pyrimidine + ATP = 4-amino-2-methyl-5-(diphosphooxymethyl)pyrimidine + ADP
- ThiE, Thiamine monophosphate synthase (COG0352; EC 2.5.1.3): L6E24_RS07900 (WP_257741448.1, 209 aa)
  (1) 2-[(2R,5Z)-2-carboxy-4-methylthiazol-5(2H)-ylidene]ethyl phosphate + 4-amino-2-methyl-5-(diphosphooxymethyl)pyrimidine + 2 H(+) = thiamine phosphate + CO2 + diphosphate. (2) 2-(2-carboxy-4-methylthiazol-5-yl)ethyl phosphate + 4-amino-2-methyl-5-(diphosphooxymethyl)pyrimidine + 2 H(+) = thiamine phosphate + CO2 + diphosphate. (3) 4-methyl-5-(2-phosphooxyethyl)-thiazole + 4-amino-2-methyl-5-(diphosphooxymethyl)pyrimidine + H(+) = thiamine phosphate + diphosphate
- ThiI, Adenylyl- and sulfurtransferase ThiI (COG0301; EC 2.8.1.4): L6E24_RS11910 (WP_257742193.1, 396 aa)
  [ThiI sulfur-carrier protein]-S-sulfanyl-L-cysteine + a uridine in tRNA + 2 reduced [2Fe-2S]-[ferredoxin] + ATP + H(+) = [ThiI sulfur-carrier protein]-L-cysteine + a 4-thiouridine in tRNA + 2 oxidized [2Fe-2S]-[ferredoxin] + AMP + diphosphate
- ThiH, 2-iminoacetate synthase ThiH (COG1060; EC 4.1.99.19): L6E24_RS05060 (WP_257743621.1, 335 aa), L6E24_RS06575 (WP_257743902.1, 363 aa)
  L-tyrosine + S-adenosyl-L-methionine + NADPH = 2-iminoacetate + 4-methylphenol + 5'-deoxyadenosine + L-methionine + NADP(+)
- ThiL, Thiamine monophosphate kinase (COG0611; EC 2.7.4.16): L6E24_RS08960 (WP_257744008.1, 286 aa)
  thiamine phosphate + ATP = thiamine diphosphate + ADP
- ThiM, Hydroxyethylthiazole kinase (COG2145; EC 2.7.1.50): L6E24_RS07895 (WP_257741447.1, 266 aa)
  5-(2-hydroxyethyl)-4-methylthiazole + ATP = 4-methyl-5-(2-phosphooxyethyl)-thiazole + ADP + H(+)
- ThiR, Thiamin biosynthesis enzyme, contains thiamin monophosphate synthase domain (COG1992): L6E24_RS13735 (WP_257742516.1, 183 aa)
Not found in this genome: ThiS (COG2104), ThiG (COG2022), ThiN (COG1564)

Pathway or system: Thiamine biosynthesis.
